S-adenosyl-L-methionine biosynthesis in Chloropsis hardwickii

Class: Amino-acid biosynthesis. Proteins placed by automatic annotation (unreviewed entries).

Sub-pathway: S-adenosyl-L-methionine from L-methionine
Step 1 of 1: methionine adenosyltransferase (EC 2.5.1.6). Genes: Mat1a (CHLHAR_R03469, A0A850UPN4)
  L-methionine + ATP + H2O = S-adenosyl-L-methionine + phosphate + diphosphate [RHEA:21080]

Not placed at a step:
Other members. Genes: Mat2b (CHLHAR_R12957, A0A850UBZ3)
